A KEGG organism pathway
Organism: Xenorhabdus stockiae (Prokaryotes > Bacteria > Enterobacteria > Xenorhabdus)
Projected from a reference pathway through KEGG orthologs, so not all of it need apply to this organism.
Only part of this genome's gene assignments is listed here.

Reaction sequence 1 (genes listed for only part of it):
(1) Ammonia => L-Glutamine. ATP + L-Glutamate + Ammonia <=> ADP + Orthophosphate + L-Glutamine (R00253, EC 6.3.1.2). Catalysed by glutamine synthetase: glnA (AB0856_000197).
(2) L-Glutamine => Carbamoyl phosphate. 2 ATP + L-Glutamine + HCO3- + H2O <=> 2 ADP + Orthophosphate + L-Glutamate + Carbamoyl phosphate (R00575, EC 6.3.5.5). Catalysed by carbamoyl-phosphate synthase large subunit: carB (AB0856_000634); carbamoyl-phosphate synthase small subunit: carA (AB0856_000635).
(3) Carbamoyl phosphate => L-Citrulline. Carbamoyl phosphate + L-Ornithine <=> Orthophosphate + L-Citrulline (R01398, EC 2.1.3.3). Catalysed by ornithine carbamoyltransferase: argF (AB0856_003606).
(4) L-Citrulline => N-(L-Arginino)succinate. Reaction R01954.
(5) N-(L-Arginino)succinate => L-Arginine. N-(L-Arginino)succinate <=> Fumarate + L-Arginine (R01086, EC 4.3.2.1). Catalysed by argininosuccinate lyase: argH (AB0856_003849).
(6) L-Arginine => CO2 + Ammonia. Reaction R13308.

Reaction sequence 2 (genes listed for only part of it):
(1) L-Glutamate => N-Acetyl-L-glutamate. Acetyl-CoA + L-Glutamate <=> CoA + N-Acetyl-L-glutamate (R00259, EC 2.3.1.1). Catalysed by amino-acid N-acetyltransferase: argA (AB0856_003552).
(2) N-Acetyl-L-glutamate => N-Acetyl-L-glutamate 5-phosphate. ATP + N-Acetyl-L-glutamate <=> ADP + N-Acetyl-L-glutamate 5-phosphate (R02649, EC 2.7.2.8). Catalysed by acetylglutamate kinase: argB (AB0856_003851).
(3) N-Acetyl-L-glutamate 5-phosphate => N-Acetyl-L-glutamate 5-semialdehyde. N-Acetyl-L-glutamate 5-semialdehyde + Orthophosphate + NADP+ <=> N-Acetyl-L-glutamate 5-phosphate + NADPH + H+ (R03443, EC 1.2.1.38). Catalysed by N-acetyl-gamma-glutamyl-phosphate reductase: argC (AB0856_003852).
(4) N-Acetyl-L-glutamate 5-semialdehyde => N-Acetylornithine. Reaction R02283.
(5) N-Acetylornithine => L-Ornithine. Reaction R00669 or R02282.

Further reactions:
  L-Glutamate <=> Ammonia. L-Glutamate + NADP+ + H2O <=> 2-Oxoglutarate + Ammonia + NADPH + H+ (R00248, EC 1.4.1.4). Catalysed by glutamate dehydrogenase (NADP+): gdhA (AB0856_000110).
  L-Glutamine => Ammonia. L-Glutamine + H2O <=> L-Glutamate + Ammonia (R00256, EC 3.5.1.2, 6.3.5.5). Catalysed by glutaminase: glsB (AB0856_003081); carbamoyl-phosphate synthase large subunit: carB; carbamoyl-phosphate synthase small subunit: carA.
  Urea-1-carboxylate => CO2. Urea-1-carboxylate + H2O <=> 2 CO2 + 2 Ammonia (R00005, EC 3.5.1.54). Catalysed by allophanate hydrolase: atzF (AB0856_000546).
  2-Oxoglutarate => L-Glutamate. L-Alanine + 2-Oxoglutarate <=> Pyruvate + L-Glutamate (R00258, EC 2.6.1.2). Catalysed by alanine-synthesizing transaminase: AB0856_001353.

Name of this pathway: Arginine biosynthesis - Xenorhabdus stockiae
KEGG pathway xsk00220
Class: Metabolism > Amino acid metabolism
